MapMan bin: Protein modification > phosphorylation > CMGC protein kinase superfamily > CDK protein kinase families > protein kinase (CDKG)
Species: Salvia bowleyana
Database: MapMan bin assignment (PLAZA 5.0)
Identifier: 18.4.3.1.7
Parent bin: Protein modification > phosphorylation > CMGC protein kinase superfamily > CDK protein kinase families

Genes assigned to this bin (2):
- SalBow2G1038
- SalBow8G2033
